Teichoic acid biosynthesis - Mangrovimonas cancribranchiae
KEGG pathway mcaa00552
Organism: Mangrovimonas cancribranchiae (Prokaryotes > Bacteria > Bacteroidota > Mangrovimonas)
Genes are placed on KEGG's reference pathway by orthology. The organism may not use every step.
Only part of this genome's gene assignments is listed here.
Class: Metabolism > Glycan biosynthesis and metabolism

Reactions
  di-trans,poly-cis-Undecaprenyl diphosphate => di-trans,poly-cis-Undecaprenyl phosphate. di-trans,poly-cis-Undecaprenyl diphosphate + H2O <=> di-trans,poly-cis-Undecaprenyl phosphate + Orthophosphate (R05627, EC 3.6.1.27). Catalysed by undecaprenyl-diphosphatase: R3L15_03620.
